# Protein export - Gallibacterium salpingitidis
KEGG pathway gss03060
Organism: Gallibacterium salpingitidis (Prokaryotes > Bacteria > other Gammaproteobacteria > Gallibacterium)
Genes are placed on KEGG's reference pathway by orthology. The organism may not use every step.
Class: Genetic Information Processing > Folding, sorting and degradation

The protein export is the active transport of proteins from the cytoplasm to the exterior of the cell, or to the periplasmic compartment in Gram-negative bacteria. The sec dependent pathway is the general protein export system that transports newly synthesized proteins into or across the cell membrane. The translocation channel is formed from a conserved trimeric membrane protein complex, called the Sec61/SecY complex. The twin-arginine translocation (Tat) pathway is another protein transport system that transports folded proteins in bacteria, archaea, and chloroplasts. Many Tat systems comprise three functionally different membrane proteins, TatA, TatB, and TatC, but TatA and TatE seem to have overlapping functions, with TatA having by far the more important role.

Genes:
* secY (NYR30_13035): preprotein translocase subunit SecY [K03076]
* secE (NYR30_00695): preprotein translocase subunit SecE [K03073]
* secG (NYR30_05810): preprotein translocase subunit SecG [K03075]
* secD (NYR30_07715): protein translocase subunit SecD [K03072]
* secF (NYR30_07720): protein translocase subunit SecF [K03074]
* yajC (NYR30_07710): preprotein translocase subunit YajC [K03210]
* yidC (NYR30_01430): membrane protein insertase YidC [K03217]
* secA (NYR30_10370): preprotein translocase subunit SecA [K03070; EC 7.4.2.8]
* secB (NYR30_11295): protein-export chaperone SecB [K03071]
* ffh (NYR30_08760): signal recognition particle protein [K03106; EC 3.6.5.4]
* ffs (NYR30_06370): signal recognition particle sRNA small type [K01983]
* ftsY (NYR30_11805): signal recognition particle-docking protein FtsY [K03110]
* tatA (NYR30_03110): Sec-independent protein translocase subunit TatA [K03116]
* tatB (NYR30_03115): Sec-independent protein translocase protein TatB [K03117]
* tatC (NYR30_03120): twin-arginine translocase subunit TatC [K03118]
* lepB (NYR30_11725): signal peptidase I [K03100; EC 3.4.21.89]
* lspA (NYR30_13315): signal peptidase II [K03101; EC 3.4.23.36]
